Organism: Winogradskyella wandonensis. Proteins placed by automatic annotation (unreviewed entries).

Member: UDP-3-O-(3-hydroxymyristoyl)glucosamine N-acyltransferase (EC 2.3.1.191). Genes: lpxD (DFQ05_0881, A0A4R1KXQ5)
  a UDP-3-O-[(3R)-3-hydroxyacyl]-alpha-D-glucosamine + a (3R)-hydroxyacyl-[ACP] = a UDP-2-N,3-O-bis[(3R)-3-hydroxyacyl]-alpha-D-glucosamine + holo-[ACP] + H(+) [RHEA:53836]

Pathway: LPS lipid A biosynthesis (bacterial outer membrane biogenesis) in Winogradskyella wandonensis.
